Staphyloxanthin biosynthesis in Adhaeribacter radiodurans

Class: Carotenoid biosynthesis. Proteins placed by automatic annotation (unreviewed entries).

Other members. Genes: HUW48_21455 (A0A7L7LCF6)
